NAD biosynthesis in Shimwellia blattae DSM 4481 NBRC 105725

Genome GCF_000262305.1 (Gammaproteobacteria); 9 of 9 orthologous groups present.

- NadB, Aspartate oxidase (COG0029; EC 1.4.3.16): EBL_RS04730 (WP_002441438.1, 539 aa)
  L-aspartate + O2 = iminosuccinate + H2O2
- NadA, Quinolinate synthase (COG0379; EC 2.5.1.72): EBL_RS12790 (WP_002439328.1, 353 aa)
  iminosuccinate + dihydroxyacetone phosphate = quinolinate + phosphate + 2 H2O + H(+)
- NadC, Nicotinate-nucleotide pyrophosphorylase (COG0157; EC 2.4.2.19): EBL_RS15715 (WP_002464028.1, 296 aa)
  nicotinate beta-D-ribonucleotide + CO2 + diphosphate = quinolinate + 5-phospho-alpha-D-ribose 1-diphosphate + 2 H(+)
- PncB, Nicotinate phosphoribosyltransferase (COG1488; EC 6.3.4.21): EBL_RS12035 (WP_002439579.1, 400 aa)
  5-phospho-alpha-D-ribose 1-diphosphate + nicotinate + ATP + H2O = nicotinate beta-D-ribonucleotide + ADP + phosphate + diphosphate
- NadD, Nicotinate mononucleotide adenylyltransferase (COG1057; EC 2.7.7.18): EBL_RS13180 (WP_002439213.1, 217 aa)
  nicotinate beta-D-ribonucleotide + ATP + H(+) = deamido-NAD(+) + diphosphate
- NadE, NAD+ synthase (COG0171; EC 6.3.1.5): EBL_RS07585 (WP_002440133.1, 275 aa)
  deamido-NAD(+) + NH4(+) + ATP = AMP + diphosphate + NAD(+) + H(+)
- NadR, Nicotinamide mononucleotide adenylyltransferase (COG1056; EC 2.7.7.1): EBL_RS16265 (WP_002444020.1, 408 aa)
  beta-nicotinamide D-ribonucleotide + ATP + H(+) = diphosphate + NAD(+)
- PncC, Nicotinamide mononucleotide deamidase (COG1546; EC 3.5.1.42): EBL_RS04260 (WP_232001912.1, 166 aa)
  beta-nicotinamide D-ribonucleotide + H2O = nicotinate beta-D-ribonucleotide + NH4(+)
- NadR3, Ribosylnicotinamide kinase (COG3172; EC 2.7.1.22): EBL_RS16265 (WP_002444020.1, 408 aa)
  beta-nicotinamide D-riboside + ATP = beta-nicotinamide D-ribonucleotide + ADP + H(+)
